Thiamine biosynthesis in Serinicoccus hydrothermalis JLT9

Genome GCF_001685415.1 (Actinomycetota); 1 of 11 orthologous groups present.

- ThiL, Thiamine monophosphate kinase (COG0611; EC 2.7.4.16): SGUI_RS16595 (WP_066642191.1, 331 aa)
Not found in this genome: ThiC (COG0422), ThiD (COG0351), ThiS (COG2104), ThiE (COG0352), ThiI (COG0301), ThiG (COG2022), ThiH (COG1060), ThiM (COG2145), ThiN (COG1564), ThiR (COG1992)
